Organism: Mus musculus
Source: Rat Genome Database disease ontology annotations
Evidence codes: ISO sequence orthology

Genes annotated directly (2):
- Cd163 (CD163 antigen): exacerbates, ISO PMID:21553154
- Cd68 (CD68 antigen): severity, ISO PMID:21553154

Disease: diverticulitis of colon
A colonic disease characterized by the formation and inflammation of diverticula within the colon wall.
Identifier: DOID:13254
Synonyms: colonic diverticular disease; colonic diverticulitis
Parent terms: is a colonic disease; is a diverticulitis; is a Colonic Diverticulosis
